Organism: Eragrostis curvula
Source: MapMan bin assignment (PLAZA 5.0)

Genes assigned to this bin (2):
- EJB05_19265
- EJB05_31934

MapMan bin: Nutrient uptake > phosphorus assimilation > phosphate uptake > phosphate transporter (PHO1)
Identifier: 25.3.2.2
Parent bin: Nutrient uptake > phosphorus assimilation > phosphate uptake
